Organism: Marinobacter confluentis. Proteins placed by automatic annotation (unreviewed entries).

Sub-pathway: ppGpp from GDP
Step 1 of 1: guanosine-3',5'-bis(diphosphate) 3'-diphosphatase (EC 3.1.7.2). Genes: E5Q11_15940 (A0A4Z1BY84)
  guanosine 3',5'-bis(diphosphate) + H2O = GDP + diphosphate + H(+) [RHEA:14253]

Pathway: ppGpp biosynthesis (purine metabolism) in Marinobacter confluentis.
